A KEGG organism pathway
Organism: Sneathiella marina (Prokaryotes > Bacteria > Alphaproteobacteria > Sneathiella)
Derived from the reference map by orthology, which does not show that the pathway is active here.

## Reactions
- 5-Oxopentanoate <=> Glutarate. 5-Oxopentanoate + NAD+ + H2O <=> Glutarate + NADH + H+ (R02401, EC 1.2.1.20). Catalysed by succinate-semialdehyde dehydrogenase / glutarate-semialdehyde dehydrogenase: NBZ79_09645, NBZ79_16750, NBZ79_17765.
- Glutaryl-CoA => Crotonoyl-CoA. Glutaryl-CoA + Electron-transferring flavoprotein <=> Crotonoyl-CoA + Reduced electron-transferring flavoprotein + CO2 (R02488, EC 1.3.8.6). Catalysed by glutaryl-CoA dehydrogenase: NBZ79_13005.
- Crotonoyl-CoA => (S)-3-Hydroxybutanoyl-CoA. (S)-3-Hydroxybutanoyl-CoA <=> Crotonoyl-CoA + H2O (R03026, EC 4.2.1.17). Catalysed by enoyl-CoA hydratase: NBZ79_19530.
- Acetoacetyl-CoA => Acetyl-CoA. 2 Acetyl-CoA <=> CoA + Acetoacetyl-CoA (R00238, EC 2.3.1.9). Catalysed by acetyl-CoA C-acetyltransferase: NBZ79_06035, NBZ79_06320, NBZ79_13645, NBZ79_14110, NBZ79_15105, NBZ79_16390, NBZ79_18190.
- [Dihydrolipoyllysine-residue succinyltransferase] S-glutaryldihydrolipoyllysine => Glutaryl-CoA. Glutaryl-CoA + Enzyme N6-(dihydrolipoyl)lysine <=> CoA + [Dihydrolipoyllysine-residue succinyltransferase] S-glutaryldihydrolipoyllysine (R02571, EC 2.3.1.61). Catalysed by 2-oxoglutarate dehydrogenase E2 component (dihydrolipoamide succinyltransferase): odhB (NBZ79_01625).
- Enzyme N6-(dihydrolipoyl)lysine => Enzyme N6-(lipoyl)lysine. Enzyme N6-(dihydrolipoyl)lysine + NAD+ <=> Enzyme N6-(lipoyl)lysine + NADH + H+ (R07618, EC 1.8.1.4). Catalysed by dihydrolipoyl dehydrogenase: lpdA (NBZ79_01630), lpdA (NBZ79_10330).
- D-Lysine <=> 6-Amino-2-oxohexanoate. D-Lysine + 2-Oxo acid <=> 6-Amino-2-oxohexanoate + D-Amino acid (R02851, EC 2.6.1.21). Catalysed by D-alanine transaminase: NBZ79_10265.
- 4-Trimethylammoniobutanal => 4-Trimethylammoniobutanoate. 4-Trimethylammoniobutanal + NAD+ + H2O <=> 4-Trimethylammoniobutanoate + NADH + H+ (R03283, EC 1.2.1.3). Catalysed by aldehyde dehydrogenase (NAD+): NBZ79_04980, NBZ79_17440.
- 4-Trimethylammoniobutanoate => Carnitine. 4-Trimethylammoniobutanoate + 2-Oxoglutarate + Oxygen <=> Carnitine + Succinate + CO2 (R02397, EC 1.14.11.1). Catalysed by gamma-butyrobetaine dioxygenase: NBZ79_09335, NBZ79_14355.

Name of this pathway: Lysine degradation - Sneathiella marina
KEGG pathway snea00310
Class: Metabolism > Amino acid metabolism
